Organism: Pseudochelatococcus contaminans. Proteins placed by automatic annotation (unreviewed entries).

Sub-pathway: FMN from riboflavin (ATP route)
Step 1 of 1: riboflavin kinase (EC 2.7.1.26); FAD synthase (EC 2.7.7.2). Genes: FHS81_001570 (A0A7W5Z3Q6)
  riboflavin + ATP = FMN + ADP + H(+) [RHEA:14357]
  FMN + ATP + H(+) = FAD + diphosphate [RHEA:17237]

Pathway: FMN biosynthesis (cofactor biosynthesis) in Pseudochelatococcus contaminans.
